Organism: Oryza sativa ssp. japonica
Source: MapMan bin assignment (PLAZA 5.0)

Genes assigned to this bin (13):
LOC4324268, LOC4332708, LOC4332752, LOC4337521, LOC4341075, LOC4341328, LOC4345437, LOC4348609, LOC4350436, LOC9270939, Os03g0326100, Os03g0326200, Os10g0412050

MapMan bin: Solute transport > primary active transport > P-type ATPase superfamily > P4 family > phospholipid flippase complex > P4-type ATPase component ALA
Identifier: 24.1.2.4.1.1
Parent bin: Solute transport > primary active transport > P-type ATPase superfamily > P4 family > phospholipid flippase complex
